Glyoxylate cycle in Streptomyces diastatochromogenes

Class: Carbohydrate metabolism. Proteins placed by automatic annotation (unreviewed entries).

Sub-pathway: (S)-malate from isocitrate
Step 2 of 2: malate synthase (EC 2.3.3.9). Genes: BEK98_27320 (A0A233S9W9), BEK98_04290 (A0A233SU62)
  glyoxylate + acetyl-CoA + H2O = (S)-malate + CoA + H(+) [RHEA:18181]
